Cellular respiration > oxidative phosphorylation > NADH dehydrogenase complex > non-core modules > alpha subcomplex > component NDUFA8/PGIV
Solanum lycopersicum, MapMan bin assignment (MapMan store resource 539)

Identifier: 2.4.1.4.1.7
Parent bin: Cellular respiration > oxidative phosphorylation > NADH dehydrogenase complex > non-core modules > alpha subcomplex

Genes assigned to this bin (2):
- LOC101247948 (NADH dehydrogenase [ubiquinone] 1 alpha subcomplex subunit 8-B)
- Solyc08g007805
